A KEGG organism pathway
Organism: Bacteriovorax stolpii (Prokaryotes > Bacteria > Bdellovibrionota > Bacteriovorax)
Derived from the reference map by orthology, which does not show that the pathway is active here.

## Reactions
- L-Aspartate => 4-Phospho-L-aspartate. ATP + L-Aspartate <=> ADP + 4-Phospho-L-aspartate (R00480, EC 2.7.2.4). Catalysed by aspartate kinase: C0V70_06765, C0V70_09450.
- Pyruvate + L-Aspartate 4-semialdehyde => (2S,4S)-4-Hydroxy-2,3,4,5-tetrahydrodipicolinate. L-Aspartate 4-semialdehyde + Pyruvate <=> (2S,4S)-4-Hydroxy-2,3,4,5-tetrahydrodipicolinate + H2O (R10147, EC 4.3.3.7). Catalysed by 4-hydroxy-tetrahydrodipicolinate synthase: C0V70_09460.
- (2S,4S)-4-Hydroxy-2,3,4,5-tetrahydrodipicolinate => 2,3,4,5-Tetrahydrodipicolinate. 2,3,4,5-Tetrahydrodipicolinate + NAD+ + H2O <=> (2S,4S)-4-Hydroxy-2,3,4,5-tetrahydrodipicolinate + NADH + H+ (R04198, EC 1.17.1.8). Catalysed by 4-hydroxy-tetrahydrodipicolinate reductase: C0V70_09455.
- (2S,4S)-4-Hydroxy-2,3,4,5-tetrahydrodipicolinate => 2,3,4,5-Tetrahydrodipicolinate. 2,3,4,5-Tetrahydrodipicolinate + NADP+ + H2O <=> (2S,4S)-4-Hydroxy-2,3,4,5-tetrahydrodipicolinate + NADPH + H+ (R04199, EC 1.17.1.8). Catalysed by 4-hydroxy-tetrahydrodipicolinate reductase: C0V70_09455.

## Other genes on the map
- asd (C0V70_09445): aspartate-semialdehyde dehydrogenase [K00133; EC 1.2.1.11]

Name of this pathway: Monobactam biosynthesis - Bacteriovorax stolpii
KEGG pathway bsto00261
Class: Metabolism > Biosynthesis of other secondary metabolites

Monobactams are beta-lactam antibiotics containing a monocyclic beta-lactam nucleus, which is structurally different from penicillin and cephalosporin core structures with another fused ring. This diagram shows biosynthesis of nocardicin A, a naturally occurring monobactam, via the pentapeptide formed by condensation of L-4-hydroxyphenylglycine (L-pHPG), L-arginine and L-serine. Other naturally occurring monobactams are also shown but the biosynthetic pathway is not yet fully characterized. Sulfazecin and other 3-aminomonobactamic acid derivatives are derived from serine or threonine, and tabtoxinine-beta-lactam is a phytotoxin. Aztreonam, a synthetic monobactam originally isolated as SQ 26,180 from Chromobacterium violaceum, is the first clinically used monobactam.
